FMN biosynthesis in Mucilaginibacter gracilis

Class: Cofactor biosynthesis. Proteins placed by automatic annotation (unreviewed entries).

Sub-pathway: FMN from riboflavin (ATP route)
Step 1 of 1: riboflavin kinase (EC 2.7.1.26); FAD synthase (EC 2.7.7.2). Genes: BDD43_0301 (A0A495ITW6)
  riboflavin + ATP = FMN + ADP + H(+) [RHEA:14357]
  FMN + ATP + H(+) = FAD + diphosphate [RHEA:17237]
